RNA processing > organelle machinery > pre-mRNA splicing
Lupinus albus, MapMan bin assignment (PLAZA 5.0)

Identifier: 16.11.4
Parent bin: RNA processing > organelle machinery
Child terms with annotated genes: RNA processing > organelle machinery > pre-mRNA splicing > plastidial RNA splicing (24); RNA processing > organelle machinery > pre-mRNA splicing > mitochondrial RNA splicing (26)

RNA processing > organelle machinery > pre-mRNA splicing > plastidial RNA splicing (24):
Lalb_Chr01g0000231 Lalb_Chr02g0147331 Lalb_Chr04g0257521 Lalb_Chr04g0257551 Lalb_Chr05g0213551 Lalb_Chr05g0217211 Lalb_Chr05g0217331 Lalb_Chr06g0176481 Lalb_Chr07g0191541 Lalb_Chr08g0242631 Lalb_Chr09g0323511 Lalb_Chr09g0331391 Lalb_Chr10g0095451 Lalb_Chr10g0100401 Lalb_Chr10g0103071 Lalb_Chr12g0210631 Lalb_Chr15g0076231 Lalb_Chr15g0077811 Lalb_Chr16g0387931 Lalb_Chr16g0392291 Lalb_Chr19g0129471 Lalb_Chr19g0138011 Lalb_Chr21g0309931 Lalb_Chr21g0312301

RNA processing > organelle machinery > pre-mRNA splicing > mitochondrial RNA splicing (26):
Lalb_Chr08g0236281, Lalb_Chr25g0279081, Lalb_Chr03g0039081, Lalb_Chr00c39g0409051, Lalb_Chr22g0351261, Lalb_Chr00c51g0413141, Lalb_Chr18g0057931, Lalb_Chr04g0249081, Lalb_Chr10g0106441, Lalb_Chr21g0312211, Lalb_Chr02g0142191, Lalb_Chr17g0341781, Lalb_Chr16g0387491, Lalb_Chr10g0093391, Lalb_Chr03g0040961, Lalb_Chr05g0222181, Lalb_Chr20g0120141, Lalb_Chr11g0068561, Lalb_Chr15g0076551, Lalb_Chr00c39g0409231, Lalb_Chr12g0205241, Lalb_Chr18g0058281, Lalb_Chr15g0086841, Lalb_Chr02g0154661, Lalb_Chr17g0348061,
Lalb_Chr00c21g0406061
